A KEGG organism pathway
Organism: Shimwellia blattae (Prokaryotes > Bacteria > Enterobacteria > Shimwellia)
Projected from a reference pathway through KEGG orthologs, so not all of it need apply to this organism.

## Reactions
alpha-Aminopropiononitrile => Alanine. alpha-Aminopropiononitrile + 2 H2O <=> Alanine + Ammonia (R03542, EC 3.5.5.1). Catalysed by nitrilase: EBL_c27840.
gamma-Amino-gamma-cyanobutanoate => Glutamate. gamma-Amino-gamma-cyanobutanoate + 2 H2O <=> Glutamate + Ammonia (R01887, EC 3.5.5.1). Catalysed by nitrilase: EBL_c27840.
L-Aspartate => L-Asparagine. ATP + L-Aspartate + Ammonia <=> AMP + Diphosphate + L-Asparagine (R00483, EC 6.3.1.1). Catalysed by aspartate--ammonia ligase: asnA (EBL_c39680).
L-Asparagine => L-Aspartate. L-Asparagine + H2O <=> L-Aspartate + Ammonia (R00485, EC 3.5.1.1). Catalysed by L-asparaginase: ansB (EBL_c34240), ansA (EBL_c23500).
Dhurrin => (S)-4-Hydroxymandelonitrile. Dhurrin + H2O <=> (S)-4-Hydroxymandelonitrile + beta-D-Glucose (R10035, EC 3.2.1.21). Catalysed by beta-glucosidase: bglX (EBL_c13750), EBL_c16160.
Glycine <=> L-Serine. 5,10-Methylenetetrahydrofolate + Glycine + H2O <=> Tetrahydrofolate + L-Serine (R00945, EC 2.1.2.1). Catalysed by glycine hydroxymethyltransferase: glyA (EBL_c10170).
Prunasin => Mandelonitrile. Prunasin + H2O <=> Mandelonitrile + D-Glucose (R02558, EC 3.2.1.21). Catalysed by beta-glucosidase: bglX, EBL_c16160.
Amygdalin => Prunasin. Prunasin + D-Glucose <=> Amygdalin + H2O (R02985, EC 3.2.1.21). Catalysed by beta-glucosidase: bglX, EBL_c16160.
Lotaustralin => (2R)-2-Hydroxy-2-methylbutanenitrile. Lotaustralin + H2O <=> (2R)-2-Hydroxy-2-methylbutanenitrile + beta-D-Glucose (R10039, EC 3.2.1.21). Catalysed by beta-glucosidase: bglX, EBL_c16160.
Linamarin => Acetone cyanohydrin. Linamarin + H2O <=> Acetone cyanohydrin + beta-D-Glucose (R10040, EC 3.2.1.21). Catalysed by beta-glucosidase: bglX, EBL_c16160.

Name of this pathway: Cyanoamino acid metabolism - Shimwellia blattae
KEGG pathway ebt00460
Class: Metabolism > Metabolism of other amino acids
